Hexose metabolism in Mucilaginibacter ginkgonis

Class: Carbohydrate metabolism. Proteins placed by automatic annotation (unreviewed entries).

Member: aldose 1-epimerase (EC 5.1.3.3). Genes: GO620_010815 (A0A6I4INI7)
  alpha-D-glucose = beta-D-glucose [RHEA:10264]
